Protoporphyrin-IX biosynthesis in Thiocapsa marina 5811

Class: Porphyrin-containing compound metabolism. Proteins placed by automatic annotation (unreviewed entries).

Sub-pathway: 5-aminolevulinate from L-glutamyl-tRNA(Glu)
Step 1 of 2: glutamyl-tRNA reductase (EC 1.2.1.70). Genes: hemA (ThimaDRAFT_0290, F9U5T9)
  (S)-4-amino-5-oxopentanoate + tRNA(Glu) + NADP(+) = L-glutamyl-tRNA(Glu) + NADPH + H(+) [RHEA:12344]
Step 2 of 2: glutamate-1-semialdehyde 2,1-aminomutase (EC 5.4.3.8). Genes: hemL (ThimaDRAFT_0550, F9U6J9)
  (S)-4-amino-5-oxopentanoate = 5-aminolevulinate [RHEA:14265]

Sub-pathway: coproporphyrinogen-III from 5-aminolevulinate
Step 1 of 4: porphobilinogen synthase (EC 4.2.1.24). Genes: ThimaDRAFT_4847 (F9UIU4)
  2 5-aminolevulinate = porphobilinogen + 2 H2O + H(+) [RHEA:24064]
Step 2 of 4: hydroxymethylbilane synthase (EC 2.5.1.61). Genes: hemC (ThimaDRAFT_2331, F9UBM9)
  4 porphobilinogen + H2O = hydroxymethylbilane + 4 NH4(+) [RHEA:13185]
Step 3 of 4: uroporphyrinogen-III synthase (EC 4.2.1.75). Genes: ThimaDRAFT_2332 (F9UBN0)
  hydroxymethylbilane = uroporphyrinogen III + H2O [RHEA:18965]
Step 4 of 4: uroporphyrinogen decarboxylase (EC 4.1.1.37). Genes: hemE (ThimaDRAFT_2530, F9UC78)
  uroporphyrinogen III + 4 H(+) = coproporphyrinogen III + 4 CO2 [RHEA:19865]

Sub-pathway: protoporphyrinogen-IX from coproporphyrinogen-III (AdoMet route)
Step 1 of 1: coproporphyrinogen dehydrogenase (EC 1.3.98.3). Genes: ThimaDRAFT_1080 (F9U7K4), ThimaDRAFT_2283 (F9UBI1)
  coproporphyrinogen III + 2 S-adenosyl-L-methionine = protoporphyrinogen IX + 2 5'-deoxyadenosine + 2 L-methionine + 2 CO2 [RHEA:15425]

Sub-pathway: protoporphyrinogen-IX from coproporphyrinogen-III (O2 route)
Step 1 of 1: coproporphyrinogen oxidase (EC 1.3.3.3). Genes: hemF (ThimaDRAFT_2739, F9UCT7)
  coproporphyrinogen III + O2 + 2 H(+) = protoporphyrinogen IX + 2 CO2 + 2 H2O [RHEA:18257]
